NAD(+) biosynthesis in Colletotrichum sidae

Class: Cofactor biosynthesis. Proteins placed by automatic annotation (unreviewed entries).

Sub-pathway: nicotinate D-ribonucleotide from nicotinate
Step 1 of 1: nicotinate phosphoribosyltransferase (EC 6.3.4.21). Genes: NPT1 (C8034_v005739, A0A4V3I221)
  5-phospho-alpha-D-ribose 1-diphosphate + nicotinate + ATP + H2O = nicotinate beta-D-ribonucleotide + ADP + phosphate + diphosphate [RHEA:36163]

Sub-pathway: deamido-NAD(+) from nicotinate D-ribonucleotide
Step 1 of 1: nicotinate-nucleotide adenylyltransferase (EC 2.7.7.18); nicotinamide-nucleotide adenylyltransferase (EC 2.7.7.1). Genes: NMA2 (C8034_v008838, A0A4R8TMV3)
  nicotinate beta-D-ribonucleotide + ATP + H(+) = deamido-NAD(+) + diphosphate [RHEA:22860]
  beta-nicotinamide D-ribonucleotide + ATP + H(+) = diphosphate + NAD(+) [RHEA:21360]

Sub-pathway: NAD(+) from deamido-NAD(+) (L-Gln route)
Step 1 of 1: NAD(+) synthase (glutamine-hydrolyzing) (EC 6.3.5.1). Genes: QNS1 (C8034_v012389, A0A4R8TEP7)
  deamido-NAD(+) + L-glutamine + ATP + H2O = L-glutamate + AMP + diphosphate + NAD(+) + H(+) [RHEA:24384]

Sub-pathway: quinolinate from L-kynurenine
Step 1 of 3: kynurenine 3-monooxygenase (EC 1.14.13.9). Genes: nic-3 (C8034_v010126, A0A4R8TJD1)
  L-kynurenine + NADPH + O2 + H(+) = 3-hydroxy-L-kynurenine + NADP(+) + H2O [RHEA:20545]
Step 2 of 3: kynureninase (EC 3.7.1.3). Genes: kyn-1 (C8034_v010370, A0A4R8T1Q1)
  L-kynurenine + H2O = anthranilate + L-alanine + H(+) [RHEA:16813]
  3-hydroxy-L-kynurenine + H2O = 3-hydroxyanthranilate + L-alanine + H(+) [RHEA:25143]
Step 2 of 3: kynureninase (EC 3.7.1.3). Genes: kyn-2 (C8034_v004221, A0A4V3I3T7)
  3-hydroxy-L-kynurenine + H2O = 3-hydroxyanthranilate + L-alanine + H(+) [RHEA:25143]
  L-kynurenine + H2O = anthranilate + L-alanine + H(+) [RHEA:16813]
Step 3 of 3: 3-hydroxyanthranilate 3,4-dioxygenase (EC 1.13.11.6). Genes: bna1 (C8034_v006251, A0A4R8R5S5)
  3-hydroxyanthranilate + O2 = (2Z,4Z)-2-amino-3-carboxymuconate 6-semialdehyde [RHEA:17953]
